A KEGG organism pathway
Organism: Halomonas profundus (Prokaryotes > Bacteria > other Gammaproteobacteria > Halomonas)
Derived from the reference map by orthology, which does not show that the pathway is active here.

[Reaction sequence 1]
1. 5-Phospho-alpha-D-ribose 1-diphosphate + L-Glutamine => 5-Phosphoribosylamine. 5-Phosphoribosylamine + Diphosphate + L-Glutamate <=> L-Glutamine + 5-Phospho-alpha-D-ribose 1-diphosphate + H2O (R01072, EC 2.4.2.14). Catalysed by amidophosphoribosyltransferase: purF (LMS44_12610).
2. 5-Phosphoribosylamine => 5'-Phosphoribosylglycinamide. ATP + 5-Phosphoribosylamine + Glycine <=> ADP + Orthophosphate + 5'-Phosphoribosylglycinamide (R04144, EC 6.3.4.13). Catalysed by phosphoribosylamine---glycine ligase: purD (LMS44_14885).
3. 5'-Phosphoribosylglycinamide => 5'-Phosphoribosyl-N-formylglycinamide. 10-Formyltetrahydrofolate + 5'-Phosphoribosylglycinamide <=> Tetrahydrofolate + 5'-Phosphoribosyl-N-formylglycinamide (R04325, EC 2.1.2.2). Catalysed by phosphoribosylglycinamide formyltransferase 1: purN (LMS44_12540).
4. 5'-Phosphoribosyl-N-formylglycinamide => 2-(Formamido)-N1-(5'-phosphoribosyl)acetamidine. ATP + 5'-Phosphoribosyl-N-formylglycinamide + L-Glutamine + H2O <=> ADP + Orthophosphate + 2-(Formamido)-N1-(5'-phosphoribosyl)acetamidine + L-Glutamate (R04463, EC 6.3.5.3). Catalysed by phosphoribosylformylglycinamidine synthase: purL (LMS44_17725).
5. 2-(Formamido)-N1-(5'-phosphoribosyl)acetamidine => Aminoimidazole ribotide. ATP + 2-(Formamido)-N1-(5'-phosphoribosyl)acetamidine <=> ADP + Orthophosphate + Aminoimidazole ribotide (R04208, EC 6.3.3.1). Catalysed by phosphoribosylformylglycinamidine cyclo-ligase: purM (LMS44_12535).
6. Aminoimidazole ribotide => 5-Carboxyamino-1-(5-phospho-D-ribosyl)imidazole. ATP + Aminoimidazole ribotide + HCO3- <=> ADP + Orthophosphate + 5-Carboxyamino-1-(5-phospho-D-ribosyl)imidazole (R07404, EC 6.3.4.18). Catalysed by 5-(carboxyamino)imidazole ribonucleotide synthase: LMS44_15205.
7. 5-Carboxyamino-1-(5-phospho-D-ribosyl)imidazole <=> 1-(5-Phospho-D-ribosyl)-5-amino-4-imidazolecarboxylate (R07405, EC 5.4.99.18). Catalysed by 5-(carboxyamino)imidazole ribonucleotide mutase: purE (LMS44_15210).
8. 1-(5-Phospho-D-ribosyl)-5-amino-4-imidazolecarboxylate <=> 1-(5'-Phosphoribosyl)-5-amino-4-(N-succinocarboxamide)-imidazole. ATP + 1-(5-Phospho-D-ribosyl)-5-amino-4-imidazolecarboxylate + L-Aspartate <=> ADP + Orthophosphate + 1-(5'-Phosphoribosyl)-5-amino-4-(N-succinocarboxamide)-imidazole (R04591, EC 6.3.2.6). Catalysed by phosphoribosylaminoimidazole-succinocarboxamide synthase: LMS44_17650.
9. 1-(5'-Phosphoribosyl)-5-amino-4-(N-succinocarboxamide)-imidazole <=> 1-(5'-Phosphoribosyl)-5-amino-4-imidazolecarboxamide. 1-(5'-Phosphoribosyl)-5-amino-4-(N-succinocarboxamide)-imidazole <=> Fumarate + 1-(5'-Phosphoribosyl)-5-amino-4-imidazolecarboxamide (R04559, EC 4.3.2.2). Catalysed by adenylosuccinate lyase: purB (LMS44_06600).
10. 1-(5'-Phosphoribosyl)-5-amino-4-imidazolecarboxamide => 1-(5'-Phosphoribosyl)-5-formamido-4-imidazolecarboxamide. 10-Formyltetrahydrofolate + 1-(5'-Phosphoribosyl)-5-amino-4-imidazolecarboxamide <=> Tetrahydrofolate + 1-(5'-Phosphoribosyl)-5-formamido-4-imidazolecarboxamide (R04560, EC 2.1.2.3). Catalysed by phosphoribosylaminoimidazolecarboxamide formyltransferase / IMP cyclohydrolase: purH (LMS44_10095).
11. 1-(5'-Phosphoribosyl)-5-formamido-4-imidazolecarboxamide <=> IMP. IMP + H2O <=> 1-(5'-Phosphoribosyl)-5-formamido-4-imidazolecarboxamide (R01127, EC 3.5.4.10). Catalysed by phosphoribosylaminoimidazolecarboxamide formyltransferase / IMP cyclohydrolase: purH.

[Reaction sequence 2 (genes listed for only part of it)]
1. AMP => IMP. Reaction R00181. No gene is listed for this step.
2. IMP => Inosine. IMP + H2O <=> Inosine + Orthophosphate (R01126, EC 3.1.3.5, 3.1.3.-). Catalysed by 5'/3'-nucleotidase: surE (LMS44_16775); GMP/IMP 5'-nucleotidase: yrfG (LMS44_07230).
3. From the substrate of step 1: AMP => Adenosine. AMP + H2O <=> Adenosine + Orthophosphate (R00183, EC 3.1.3.5). Catalysed by 5'/3'-nucleotidase: surE.
4. Adenosine => Inosine. Adenosine + H2O <=> Inosine + Ammonia (R01560, EC 3.5.4.4). Catalysed by purine-nucleoside/S-methyl-5'-thioadenosine phosphorylase / adenosine deaminase: pgeF (LMS44_18585).
5. Inosine <=> Hypoxanthine. Inosine + Orthophosphate <=> Hypoxanthine + alpha-D-Ribose 1-phosphate (R01863, EC 2.4.2.1). Catalysed by purine-nucleoside phosphorylase: deoD (LMS44_05485); purine-nucleoside/S-methyl-5'-thioadenosine phosphorylase / adenosine deaminase: pgeF.
6. Hypoxanthine => Xanthine. Hypoxanthine + NAD+ + H2O <=> Xanthine + NADH + H+ (R01768, EC 1.17.1.4). Catalysed by xanthine dehydrogenase YagR molybdenum-binding subunit: LMS44_22540; xanthine dehydrogenase YagS FAD-binding subunit: LMS44_22545; xanthine dehydrogenase small subunit: xdhA (LMS44_12205); xanthine dehydrogenase large subunit: xdhB (LMS44_12210); xanthine dehydrogenase YagT iron-sulfur-binding subunit: LMS44_22550.
7. Xanthine => Urate. Xanthine + NAD+ + H2O <=> Urate + NADH + H+ (R02103, EC 1.17.1.4). Catalysed by xanthine dehydrogenase YagR molybdenum-binding subunit: LMS44_22540; xanthine dehydrogenase YagS FAD-binding subunit: LMS44_22545; xanthine dehydrogenase small subunit: xdhA; xanthine dehydrogenase large subunit: xdhB; xanthine dehydrogenase YagT iron-sulfur-binding subunit: LMS44_22550.

[Reaction sequence 3]
1. IMP => Xanthosine 5'-phosphate. IMP + NAD+ + H2O <=> Xanthosine 5'-phosphate + NADH + H+ (R01130, EC 1.1.1.205). Catalysed by IMP dehydrogenase: guaB (LMS44_03795).
2. Xanthosine 5'-phosphate => GMP. ATP + Xanthosine 5'-phosphate + Ammonia <=> AMP + Diphosphate + GMP (R01230, EC 6.3.5.2). Catalysed by GMP synthase (glutamine-hydrolysing): guaA (LMS44_03800), LMS44_05305. Alternatively: ATP + Xanthosine 5'-phosphate + L-Glutamine + H2O <=> AMP + Diphosphate + GMP + L-Glutamate (R01231, EC 6.3.5.2). Catalysed by GMP synthase (glutamine-hydrolysing): guaA, LMS44_05305.
3. GMP <=> GDP. ATP + GMP <=> ADP + GDP (R00332, EC 2.7.4.8). Catalysed by guanylate kinase: gmk (LMS44_23575).
4. GDP <=> GTP. ATP + GDP <=> ADP + GTP (R00330, EC 2.7.4.6). Catalysed by nucleoside-diphosphate kinase: ndk (LMS44_03070).

[Reaction sequence 4]
1. IMP => N6-(1,2-Dicarboxyethyl)-AMP. GTP + IMP + L-Aspartate <=> GDP + Orthophosphate + N6-(1,2-Dicarboxyethyl)-AMP (R01135, EC 6.3.4.4). Catalysed by adenylosuccinate synthase: LMS44_08460.
2. N6-(1,2-Dicarboxyethyl)-AMP => AMP. N6-(1,2-Dicarboxyethyl)-AMP <=> Fumarate + AMP (R01083, EC 4.3.2.2). Catalysed by adenylosuccinate lyase: purB.
3. AMP <=> ADP. ATP + AMP <=> 2 ADP (R00127, EC 2.7.4.3). Catalysed by adenylate kinase: adk (LMS44_17615).
4. ADP <=> ATP. ATP + NDP <=> ADP + Nucleoside triphosphate (R00331, EC 2.7.4.6). Catalysed by nucleoside-diphosphate kinase: ndk.

[Reaction sequence 5]
1. ADP => dADP. dADP + Thioredoxin disulfide + H2O <=> Thioredoxin + ADP (R02017, EC 1.17.4.1). Catalysed by ribonucleoside-diphosphate reductase alpha chain: LMS44_00685, nrdE (LMS44_09070); ribonucleoside-diphosphate reductase beta chain: nrdF (LMS44_09075).
2. dADP <=> dATP. ATP + dADP <=> ADP + dATP (R01137, EC 2.7.4.6). Catalysed by nucleoside-diphosphate kinase: ndk.
3. New starting compound: GDP => dGDP. dGDP + Thioredoxin disulfide + H2O <=> GDP + Thioredoxin (R02019, EC 1.17.4.1). Catalysed by ribonucleoside-diphosphate reductase alpha chain: LMS44_00685, nrdE; ribonucleoside-diphosphate reductase beta chain: nrdF.
4. dGDP <=> dGTP. ATP + dGDP <=> ADP + dGTP (R01857, EC 2.7.4.6). Catalysed by nucleoside-diphosphate kinase: ndk.
5. New starting compound: CDP => dCDP. dCDP + Thioredoxin disulfide + H2O <=> Thioredoxin + CDP (R02024, EC 1.17.4.1). Catalysed by ribonucleoside-diphosphate reductase alpha chain: LMS44_00685, nrdE; ribonucleoside-diphosphate reductase beta chain: nrdF.
6. dCDP => dCTP. ATP + dCDP <=> ADP + dCTP (R02326, EC 2.7.4.6). Catalysed by nucleoside-diphosphate kinase: ndk.
7. New starting compound: UDP => dUDP. dUDP + Thioredoxin disulfide + H2O <=> Thioredoxin + UDP (R02018, EC 1.17.4.1). Catalysed by ribonucleoside-diphosphate reductase alpha chain: LMS44_00685, nrdE; ribonucleoside-diphosphate reductase beta chain: nrdF.
8. dUDP => dUTP. ATP + dUDP <=> ADP + dUTP (R02331, EC 2.7.4.6). Catalysed by nucleoside-diphosphate kinase: ndk.

[Reaction sequence 6]
1. GMP => Guanosine. GMP + H2O <=> Guanosine + Orthophosphate (R01227, EC 3.1.3.5, 3.1.3.-). Catalysed by 5'/3'-nucleotidase: surE; GMP/IMP 5'-nucleotidase: yrfG.
2. Guanosine <=> Guanine. Guanosine + Orthophosphate <=> Guanine + alpha-D-Ribose 1-phosphate (R02147, EC 2.4.2.1). Catalysed by purine-nucleoside phosphorylase: deoD; purine-nucleoside/S-methyl-5'-thioadenosine phosphorylase / adenosine deaminase: pgeF.
3. Guanine => Xanthine. Guanine + H2O <=> Xanthine + Ammonia (R01676, EC 3.5.4.3). Catalysed by guanine deaminase: guaD (LMS44_12220).
4. Xanthine => Urate. Reaction R02103 (LMS44_22540, LMS44_22545, xdhA, xdhB, LMS44_22550), as in step 7 of reaction sequence 2.

[Reaction sequence 7 (genes listed for only part of it)]
1. Xanthine => Urate. Reaction R02103 (LMS44_22540, LMS44_22545, xdhA, xdhB, LMS44_22550), as in step 7 of reaction sequence 2.
2. Urate => 5-Hydroxyisourate. Reaction R02106 or R09514. No gene is listed for this step.
3. 5-Hydroxyisourate => 5-Hydroxy-2-oxo-4-ureido-2,5-dihydro-1H-imidazole-5-carboxylate. 5-Hydroxyisourate + H2O <=> 5-Hydroxy-2-oxo-4-ureido-2,5-dihydro-1H-imidazole-5-carboxylate (R06601, EC 3.5.2.17). Catalysed by 5-hydroxyisourate hydrolase: uraH (LMS44_17390).
4. 5-Hydroxy-2-oxo-4-ureido-2,5-dihydro-1H-imidazole-5-carboxylate => (S)-Allantoin. 5-Hydroxy-2-oxo-4-ureido-2,5-dihydro-1H-imidazole-5-carboxylate <=> (S)-Allantoin + CO2 (R06604, EC 4.1.1.97). Catalysed by 2-oxo-4-hydroxy-4-carboxy-5-ureidoimidazoline decarboxylase: uraD (LMS44_17395).
5. (S)-Allantoin <=> Allantoate. (S)-Allantoin + H2O <=> Allantoate (R02425, EC 3.5.2.5). Catalysed by allantoinase: puuE (LMS44_17320).
6. Allantoate <=> Urea. Reaction R02422. No gene is listed for this step.

[Further reactions]
- D-Ribose 5-phosphate => 5-Phospho-alpha-D-ribose 1-diphosphate. ATP + D-Ribose 5-phosphate <=> AMP + 5-Phospho-alpha-D-ribose 1-diphosphate (R01049, EC 2.7.6.1). Catalysed by ribose-phosphate pyrophosphokinase: LMS44_15695.
- 1-(5'-Phosphoribosyl)-5-amino-4-imidazolecarboxamide <=> 5-Amino-4-imidazolecarboxyamide. 1-(5'-Phosphoribosyl)-5-amino-4-imidazolecarboxamide + Diphosphate <=> 5-Amino-4-imidazolecarboxyamide + 5-Phospho-alpha-D-ribose 1-diphosphate (R04378, EC 2.4.2.7). Catalysed by adenine phosphoribosyltransferase: LMS44_12465.
- AMP => Adenine. AMP + H2O <=> Adenine + D-Ribose 5-phosphate (R00182, EC 3.2.2.4). Catalysed by pyrimidine/purine-5'-nucleotide nucleosidase: ppnN (LMS44_10995).
- Adenine => Hypoxanthine. Adenine + H2O <=> Hypoxanthine + Ammonia (R01244, EC 3.5.4.2). Catalysed by adenine deaminase: LMS44_12250.
- Hypoxanthine => IMP. IMP + Diphosphate <=> Hypoxanthine + 5-Phospho-alpha-D-ribose 1-diphosphate (R01132, EC 2.4.2.8). Catalysed by hypoxanthine phosphoribosyltransferase: LMS44_12390.
- Adenine <=> Deoxyadenosine. Deoxyadenosine + Orthophosphate <=> Adenine + 2-Deoxy-D-ribose 1-phosphate (R02557, EC 2.4.2.1). Catalysed by purine-nucleoside phosphorylase: deoD.
- dAMP <=> dADP. ATP + dAMP <=> ADP + dADP (R01547, EC 2.7.4.3). Catalysed by adenylate kinase: adk.
- dAMP <=> Deoxyadenosine. dAMP + H2O <=> Deoxyadenosine + Orthophosphate (R02088, EC 3.1.3.5). Catalysed by 5'/3'-nucleotidase: surE.
- Deoxyinosine <=> Hypoxanthine. Deoxyinosine + Orthophosphate <=> Hypoxanthine + 2-Deoxy-D-ribose 1-phosphate (R02748, EC 2.4.2.1). Catalysed by purine-nucleoside phosphorylase: deoD.
- AMP <=> Adenine. AMP + Diphosphate <=> Adenine + 5-Phospho-alpha-D-ribose 1-diphosphate (R00190, EC 2.4.2.7). Catalysed by adenine phosphoribosyltransferase: LMS44_12465.
- Adenosine <=> Adenine. Adenosine + Orthophosphate <=> Adenine + alpha-D-Ribose 1-phosphate (R01561, EC 2.4.2.1). Catalysed by purine-nucleoside phosphorylase: deoD; purine-nucleoside/S-methyl-5'-thioadenosine phosphorylase / adenosine deaminase: pgeF.
- Xanthine => Xanthosine 5'-phosphate. Xanthosine 5'-phosphate + Diphosphate <=> Xanthine + 5-Phospho-alpha-D-ribose 1-diphosphate (R02142, EC 2.4.2.22, 2.4.2.8). Catalysed by hypoxanthine phosphoribosyltransferase: LMS44_12390; xanthine phosphoribosyltransferase: gpt (LMS44_12460).
- Xanthosine 5'-phosphate => Xanthosine. Xanthosine 5'-phosphate + H2O <=> Xanthosine + Orthophosphate (R02719, EC 3.1.3.5). Catalysed by 5'/3'-nucleotidase: surE.
- Xanthosine <=> Xanthine. Xanthosine + Orthophosphate <=> Xanthine + alpha-D-Ribose 1-phosphate (R02297, EC 2.4.2.1). Catalysed by purine-nucleoside phosphorylase: deoD.
- (S)-Allantoin <=> (R)(-)-Allantoin (R03925, EC 5.1.99.3). Catalysed by allantoin racemase: LMS44_17325.
- (S)-Ureidoglycine => (S)-Ureidoglycolate. (S)-Ureidoglycine + H2O <=> (S)-Ureidoglycolate + Ammonia (R05554, EC 3.5.3.26). Catalysed by (S)-ureidoglycine aminohydrolase: LMS44_17285.
- (S)-Ureidoglycolate <=> Urea + Glyoxylate. (S)-Ureidoglycolate <=> Glyoxylate + Urea (R00776, EC 4.3.2.3). Catalysed by ureidoglycolate lyase: LMS44_17280.
- Urea => HCO3- + Ammonia. Urea + 2 H2O <=> HCO3- + 2 Ammonia (R13420, EC 3.5.1.5). Catalysed by urease subunit alpha: ureC (LMS44_22010); urease subunit beta: LMS44_22015; urease subunit gamma: LMS44_22020.
- Oxamate => Oxalate + Ammonia. Oxamate + H2O <=> Oxalate + Ammonia (R11617, EC 3.5.1.126). Catalysed by oxamate amidohydrolase: ggt (LMS44_04040), LMS44_06750.
- P1,P4-Bis(5'-adenosyl)tetraphosphate => ADP. P1,P4-Bis(5'-adenosyl)tetraphosphate + H2O <=> 2 ADP (R00125, EC 3.6.1.41). Catalysed by bis(5'-nucleosyl)-tetraphosphatase (symmetrical): LMS44_16680.
- ATP => AMP. ATP + H2O <=> AMP + Diphosphate (R00087, EC 3.6.1.9). Catalysed by nucleoside triphosphate diphosphatase: mazG (LMS44_09225).
- 3',5'-Cyclic AMP => AMP. 3',5'-Cyclic AMP + H2O <=> AMP (R00191, EC 3.1.4.53). Catalysed by 3',5'-cyclic-AMP phosphodiesterase: LMS44_08150, LMS44_13150.
- Guanine => GMP. GMP + Diphosphate <=> Guanine + 5-Phospho-alpha-D-ribose 1-diphosphate (R01229, EC 2.4.2.22, 2.4.2.8). Catalysed by hypoxanthine phosphoribosyltransferase: LMS44_12390; xanthine phosphoribosyltransferase: gpt.
- dGTP => dGMP. dGTP + H2O <=> dGMP + Diphosphate (R01855, EC 3.6.1.-). Catalysed by XTP/dITP diphosphohydrolase: rdgB (LMS44_23895).
- dGMP <=> Deoxyguanosine. dGMP + H2O <=> Deoxyguanosine + Orthophosphate (R01968, EC 3.1.3.5). Catalysed by 5'/3'-nucleotidase: surE.
- dGMP <=> dGDP. ATP + dGMP <=> ADP + dGDP (R02090, EC 2.7.4.8). Catalysed by guanylate kinase: gmk.
- N6-Succino-2-amino-2'-deoxyadenylate => dZMP. N6-Succino-2-amino-2'-deoxyadenylate <=> dZMP + Fumarate (R12851, EC 4.3.2.2). Catalysed by adenylosuccinate lyase: purB.
- dZMP => dZDP. dZMP + ATP <=> dZDP + ADP (R12852, EC 2.7.4.8). Catalysed by guanylate kinase: gmk.
- dZDP => dZTP. dZDP + ATP <=> dZTP + ADP (R12853, EC 2.7.4.6). Catalysed by nucleoside-diphosphate kinase: ndk.
- Deoxyguanosine <=> Guanine. Deoxyguanosine + Orthophosphate <=> Guanine + 2-Deoxy-D-ribose 1-phosphate (R01969, EC 2.4.2.1). Catalysed by purine-nucleoside phosphorylase: deoD.
- dGTP => Deoxyguanosine. dGTP + H2O <=> Deoxyguanosine + Triphosphate (R01856, EC 3.1.5.1). Catalysed by dGTPase: LMS44_00235.
- GTP => GMP. GTP + H2O <=> GMP + Diphosphate (R00426, EC 3.6.1.9). Catalysed by nucleoside triphosphate diphosphatase: mazG.
- GTP => Guanosine 3'-diphosphate 5'-triphosphate. ATP + GTP <=> AMP + Guanosine 3'-diphosphate 5'-triphosphate (R00429, EC 2.7.6.5). Catalysed by GTP pyrophosphokinase: relA (LMS44_09220); GTP diphosphokinase / guanosine-3',5'-bis(diphosphate) 3'-diphosphatase: LMS44_23565.
- Guanosine 3'-diphosphate 5'-triphosphate <=> Guanosine 3',5'-bis(diphosphate). Guanosine 3'-diphosphate 5'-triphosphate + H2O <=> Guanosine 3',5'-bis(diphosphate) + Orthophosphate (R03409, EC 3.6.1.11, 3.6.1.40). Catalysed by exopolyphosphatase / guanosine-5'-triphosphate,3'-diphosphate pyrophosphatase: ppx (LMS44_02465).
- Guanosine 3',5'-bis(diphosphate) <=> GDP. Guanosine 3',5'-bis(diphosphate) + H2O <=> GDP + Diphosphate (R00336, EC 3.1.7.2). Catalysed by GTP diphosphokinase / guanosine-3',5'-bis(diphosphate) 3'-diphosphatase: LMS44_23565.
- IDP <=> ITP. ATP + IDP <=> ADP + ITP (R00722, EC 2.7.4.6). Catalysed by nucleoside-diphosphate kinase: ndk.
- ITP => IMP. ITP + H2O <=> IMP + Diphosphate (R00720, EC 3.6.1.66). Catalysed by XTP/dITP diphosphohydrolase: rdgB; nucleoside triphosphate diphosphatase: mazG.
- ADP-ribose => D-Ribose 5-phosphate. ADP-ribose + H2O <=> AMP + D-Ribose 5-phosphate (R01054, EC 3.6.1.13, 3.6.1.-). Catalysed by ADP-ribose diphosphatase: LMS44_08140; ADP compounds hydrolase: nudE (LMS44_07225).
- alpha-D-Ribose 1-phosphate <=> D-Ribose 5-phosphate (R01057, EC 5.4.2.2, 5.4.2.7). Catalysed by phosphoglucomutase: pgm (LMS44_07670); phosphopentomutase: LMS44_05490; phosphomannomutase / phosphoglucomutase: LMS44_02275.
- XTP => Xanthosine 5'-phosphate. XTP + H2O <=> Xanthosine 5'-phosphate + Diphosphate (R02720, EC 3.6.1.66). Catalysed by XTP/dITP diphosphohydrolase: rdgB.
- dIDP <=> dITP. ATP + dIDP <=> ADP + dITP (R03530, EC 2.7.4.6). Catalysed by nucleoside-diphosphate kinase: ndk.
- dITP => 2'-Deoxyinosine 5'-phosphate. dITP + H2O <=> 2'-Deoxyinosine 5'-phosphate + Diphosphate (R03531, EC 3.6.1.66). Catalysed by XTP/dITP diphosphohydrolase: rdgB.
- 3'-AMP => Adenosine. 3'-AMP + H2O <=> Adenosine + Orthophosphate (R01562, EC 3.1.3.6). Catalysed by 5'/3'-nucleotidase: surE.
- Guanosine 3'-phosphate => Guanosine. Guanosine 3'-phosphate + H2O <=> Guanosine + Orthophosphate (R02148, EC 3.1.3.6). Catalysed by 5'/3'-nucleotidase: surE.
- Sulfate => Adenylyl sulfate. ATP + Sulfate <=> Diphosphate + Adenylyl sulfate (R00529, EC 2.7.7.4). Catalysed by bifunctional enzyme CysN/CysC: cysN (LMS44_07620); sulfate adenylyltransferase subunit 1: cysN (LMS44_08160); sulfate adenylyltransferase subunit 2: cysD (LMS44_07615), cysD (LMS44_08155).
- Adenylyl sulfate => 3'-Phosphoadenylyl sulfate. ATP + Adenylyl sulfate <=> ADP + 3'-Phosphoadenylyl sulfate (R00509, EC 2.7.1.25). Catalysed by bifunctional enzyme CysN/CysC: cysN.

The pathway described above: Purine metabolism - Halomonas profundus
KEGG pathway hpro00230
Class: Metabolism > Nucleotide metabolism

[Modules complete in this genome]
- De novo purine biosynthesis, PRPP + glutamine => IMP (M00048)
- Adenine ribonucleotide biosynthesis, IMP => ADP,ATP (M00049)
- Guanine ribonucleotide biosynthesis, IMP => GDP,GTP (M00050)
- Deoxyribonucleotide biosynthesis, ADP/GDP/CDP/UDP => dATP/dGTP/dCTP/dUTP (M00053)
- PRPP biosynthesis, ribose-5P => PRPP (M00005)
- Guanine ribonucleotide degradation, GMP => Urate (M00959)
- Adenine ribonucleotide degradation, AMP => Urate (M00958)
